Trans-cinnamate biosynthesis in Sesamum indicum

Class: Phenylpropanoid metabolism. Proteins placed by automatic annotation (unreviewed entries).

Sub-pathway: trans-cinnamate from L-phenylalanine
Step 1 of 1: phenylalanine ammonia-lyase (EC 4.3.1.24); phenylalanine/tyrosine ammonia-lyase (EC 4.3.1.25). Genes: PAL (A0A2I4JM53), LOC105161317 (A0A6I9T9K7), LOC105174307 (A0A6I9U625)
  L-phenylalanine = (E)-cinnamate + NH4(+) [RHEA:21384]
